Organism: Methylacidimicrobium AP8, genome GCF_903064525.1 (Verrucomicrobiota); 25 of 67 orthologous groups of one pathway present.

- MiaA, tRNA A37 N6-isopentenylltransferase MiaA (COG0324; EC 2.5.1.75): MTHMO_RS08780 (WP_237394862.1, 308 aa)
  adenosine(37) in tRNA + dimethylallyl diphosphate = N(6)-dimethylallyladenosine(37) in tRNA + diphosphate
- MiaB, tRNA A37 methylthiotransferase MiaB (COG0621; EC 2.8.4.3): MTHMO_RS01500 (WP_202213215.1, 462 aa), MTHMO_RS02295 (WP_202213351.1, 469 aa)
  N(6)-dimethylallyladenosine(37) in tRNA + (sulfur carrier)-SH + AH2 + 2 S-adenosyl-L-methionine = 2-methylsulfanyl-N(6)-dimethylallyladenosine(37) in tRNA + (sulfur carrier)-H + 5'-deoxyadenosine + L-methionine + A + S-adenosyl-L-homocysteine + 2 H(+)
- TsaB, tRNA A37 threonylcarbamoyladenosine modification protein TsaB (COG1214): MTHMO_RS10035 (WP_202214648.1, 212 aa)
- TsaC, tRNA A37 threonylcarbamoyladenosine synthetase subunit TsaC/SUA5/YrdC (COG0009; EC 2.7.7.87): MTHMO_RS00685 (WP_202213083.1, 338 aa)
  L-threonine + hydrogencarbonate + ATP = L-threonylcarbamoyladenylate + diphosphate + H2O
- TsaD, tRNA A37 threonylcarbamoyltransferase TsaD (COG0533; EC 2.3.1.234): MTHMO_RS07925 (WP_202214293.1, 354 aa)
  L-threonylcarbamoyladenylate + adenosine(37) in tRNA = N(6)-L-threonylcarbamoyladenosine(37) in tRNA + AMP + H(+)
- TsaE, tRNA A37 threonylcarbamoyladenosine biosynthesis protein TsaE (COG0802): MTHMO_RS10030 (WP_202214647.1, 140 aa)
- TrmB, tRNA G46 N7-methylase TrmB (COG0220; EC 2.1.1.33): MTHMO_RS08865 (WP_202214454.1, 214 aa)
  guanosine(46) in tRNA + S-adenosyl-L-methionine = N(7)-methylguanosine(46) in tRNA + S-adenosyl-L-homocysteine
- TrmD, tRNA G37 N-methylase TrmD (COG0336; EC 2.1.1.228): MTHMO_RS08125 (WP_237394849.1, 248 aa)
  guanosine(37) in tRNA + S-adenosyl-L-methionine = N(1)-methylguanosine(37) in tRNA + S-adenosyl-L-homocysteine + H(+)
- MnmA, tRNA U34 2-thiouridine synthase MnmA/TrmU, contains the PP-loop ATPase domain (COG0482; EC 2.8.1.13): MTHMO_RS05130 (WP_202213825.1, 365 aa)
  S-sulfanyl-L-cysteinyl-[protein] + uridine(34) in tRNA + AH2 + ATP = 2-thiouridine(34) in tRNA + L-cysteinyl-[protein] + A + AMP + diphosphate + H(+)
- MnmE, tRNA U34 5-carboxymethylaminomethyl modifying GTPase MnmE/TrmE (COG0486): MTHMO_RS00240 (WP_202212999.1, 442 aa)
- MnmG, tRNA U34 5-carboxymethylaminomethyl modifying enzyme MnmG/GidA (COG0445): MTHMO_RS10610 (WP_202214746.1, 632 aa)
- PcnB, tRNA nucleotidyltransferase/poly(A) polymerase (COG0617; EC 2.7.7.72): MTHMO_RS00585 (WP_202213064.1, 450 aa)
  a tRNA precursor + 2 CTP + ATP = a tRNA with a 3' CCA end + 3 diphosphate
- QueA, S-adenosylmethionine:tRNA-ribosyltransferase-isomerase (queuine synthetase) (COG0809; EC 2.4.99.17): MTHMO_RS03805 (WP_237394747.1, 349 aa)
  7-aminomethyl-7-carbaguanosine(34) in tRNA + S-adenosyl-L-methionine = epoxyqueuosine(34) in tRNA + adenine + L-methionine + 2 H(+)
- QueD, 6-pyruvoyl-tetrahydropterin synthase (COG0720; EC 4.1.2.50): MTHMO_RS08215 (WP_202214343.1, 123 aa)
  7,8-dihydroneopterin 3'-triphosphate + H2O = 6-carboxy-5,6,7,8-tetrahydropterin + triphosphate + acetaldehyde + 2 H(+)
- QueE, 7-carboxy-7-deazaguanine synthase NrdG/QueE (COG0602; EC:4.3.99.3): MTHMO_RS08185 (WP_202214337.1, 226 aa)
  6-carboxy-5,6,7,8-tetrahydropterin + H(+) = 7-carboxy-7-carbaguanine + NH4(+)
- TadA, tRNA(Arg) A34 adenosine deaminase TadA (COG0590; EC 3.5.4.33): MTHMO_RS00550 (WP_202213058.1, 166 aa), MTHMO_RS01785 (WP_202213265.1, 173 aa), MTHMO_RS06350 (WP_202214037.1, 161 aa)
  adenosine(34) in tRNA + H2O + H(+) = inosine(34) in tRNA + NH4(+)
- RluF, tRNA(Tyr)-35 pseudouridylate synthase RluF (COG1187): MTHMO_RS10485 (WP_237394932.1, 182 aa)
- Tgt, Queuine/archaeosine tRNA-ribosyltransferase (COG0343; EC 2.4.2.29): MTHMO_RS09110 (WP_202214901.1, 382 aa)
  7-aminomethyl-7-carbaguanine + guanosine(34) in tRNA = 7-aminomethyl-7-carbaguanosine(34) in tRNA + guanine
- TilS, tRNA(Ile)-lysidine synthase TilS/MesJ or tRNA-C32 2-thiocytidine synthase TtcA (COG0037; EC 6.3.4.19;EC 2.8.1.-): MTHMO_RS10490 (WP_202214726.1, 320 aa)
  cytidine(34) in tRNA(Ile2) + L-lysine + ATP = lysidine(34) in tRNA(Ile2) + AMP + diphosphate + H(+)
- CmoM, tRNA-U34 5-carboxymethoxyuridine methylase CmoM (COG2227; EC:2.1.1.-): MTHMO_RS07315 (WP_202214191.1, 244 aa), MTHMO_RS09630 (WP_202214585.1, 255 aa)
- TapT, tRNA-U47 aminocarboxypropyltransferase TapT (COG1187; EC:2.5.1.25): MTHMO_RS10485 (WP_237394932.1, 182 aa)
  a uridine in tRNA + S-adenosyl-L-methionine = a 3-[(3S)-3-amino-3-carboxypropyl]uridine in tRNA + S-methyl-5'-thioadenosine + H(+)
- TrmL, tRNA(Leu) C34 or U34 (ribose-2'-O)-methylase TrmL, contains SPOUT domain (COG0219; EC 2.1.1.207): MTHMO_RS08910 (WP_202214463.1, 168 aa)
  (1) cytidine(34) in tRNA + S-adenosyl-L-methionine = 2'-O-methylcytidine(34) in tRNA + S-adenosyl-L-homocysteine + H(+). (2) 5-carboxymethylaminomethyluridine(34) in tRNA(Leu) + S-adenosyl-L-methionine = 5-carboxymethylaminomethyl-2'-O-methyluridine(34) in tRNA(Leu) + S-adenosyl-L-homocysteine + H(+)
- TrmR, tRNA 5-hydroxyU34 O-methylase TrmR/YrrM (COG4122; EC 2.1.1.-): MTHMO_RS00850 (WP_202213112.1, 221 aa)
- TruA, tRNA-U38,U39,U40 pseudouridine synthase TruA (COG0101; EC 5.4.99.12): MTHMO_RS08915 (WP_237394865.1, 292 aa)
  uridine(38/39/40) in tRNA = pseudouridine(38/39/40) in tRNA
- TruB, tRNA-U55 pseudouridine synthase TruB (COG0130; EC 5.4.99.25): MTHMO_RS00880 (WP_202213118.1, 237 aa)
  uridine(55) in tRNA = pseudouridine(55) in tRNA
Not found in this genome: DusA (COG0042), MiaE (COG4445), TcdA (COG1179), Bud32 (COG3642), Pcc1 (COG2892), Trm11 (COG1041), MnmC (COG4121), QueC (COG0603), QueFC (COG0780), QueG (COG1600), CCA1 (COG1746), Cgi121 (COG1617), Gcd14 (COG2519), Pus10 (COG1258), SEN2 (COG1676), SelU (COG2603), SpoU (COG0566), Tan1 (COG1818), Thg1 (COG4021), TiaS (COG1571), TmcA (COG1444), TmcAL (COG1323), Trl1 (COG5324), Trm4 (COG0144), Trm5 (COG2520), Trm7 (COG0293), TrmA (COG2265), TrmFO (COG1206), TrmJ (COG0565), Dcm (COG0270), CmoB (COG0500), TrmK (COG2384), TrmN6 (COG4123), TrmO (COG1720), TrmY (COG1901), Trm1 (COG1867), Trm10 (COG2419), Trm14 (COG0116), TruD (COG0585), Tyw1 (COG0731), Tyw3 (COG1590),  (COG2117)

Pathway or system: tRNA modification.
